Organism: Boechera stricta
Source: PlantRegMap
Method: promoter motif matches that lie in conserved elements or pass the FunTFBS conservation filter

Targets with a functional binding site (FunTFBS) (55):
Bostr.10040s0204, Bostr.10273s0274, Bostr.10273s0479, Bostr.10689s0129, Bostr.10689s0130, Bostr.13129s0041, Bostr.13129s0042, Bostr.13129s0476, Bostr.13671s0120, Bostr.1460s0023, Bostr.15697s0186, Bostr.15697s0187, Bostr.15697s0330, Bostr.19046s0016, Bostr.19424s0425, Bostr.19424s0866, Bostr.20903s0065, Bostr.20903s0092, Bostr.22252s0067, Bostr.22252s0306, Bostr.23794s0257, Bostr.23794s0355, Bostr.23794s0693, Bostr.25219s0162, Bostr.25219s0299,
Bostr.25542s0142, Bostr.2570s0249, Bostr.25993s0236, Bostr.25993s0249, Bostr.25993s0531, Bostr.25993s0532, Bostr.25993s0581, Bostr.2618s0063, Bostr.26527s0111, Bostr.26675s0329, Bostr.26675s0444, Bostr.26833s0015, Bostr.26833s0481, Bostr.29827s0123, Bostr.30275s0177, Bostr.5022s0072, Bostr.6251s0161, Bostr.6251s0162, Bostr.6864s0007, Bostr.7128s0210, Bostr.7128s0611, Bostr.7128s0612, Bostr.7365s0005, Bostr.7365s0006, Bostr.7867s0202,
Bostr.7867s0608, Bostr.7867s0781, Bostr.7867s1249, Bostr.7903s0161, Bostr.8169s0017

Targets with a motif in a conserved element (446):
Bostr.0124s0187, Bostr.0556s0313, Bostr.0556s0314, Bostr.0556s0320, Bostr.0556s0401, Bostr.0556s0414, Bostr.0556s0415, Bostr.0556s0478, Bostr.0556s0764, Bostr.0556s0769, Bostr.0556s0792, Bostr.0568s0040, Bostr.0568s0066, Bostr.0568s0168, Bostr.0568s0187, Bostr.0568s0216, Bostr.0568s0267, Bostr.0568s0268, Bostr.0568s0305, Bostr.0568s0333, Bostr.0568s0510, Bostr.0568s0521, Bostr.0568s0526, Bostr.0568s0531, Bostr.0568s0545,
Bostr.0597s0077, Bostr.0597s0100, Bostr.0597s0113, Bostr.0597s0114, Bostr.0697s0105, Bostr.0697s0133, Bostr.0899s0002, Bostr.10040s0121, Bostr.10040s0299, Bostr.10058s0037, Bostr.10180s0005, Bostr.10199s0086, Bostr.10199s0090, Bostr.10199s0101, Bostr.10199s0109, Bostr.10199s0157, Bostr.10273s0013, Bostr.10273s0050, Bostr.10273s0154, Bostr.10273s0173, Bostr.10273s0178, Bostr.10273s0179, Bostr.10273s0189, Bostr.10273s0245, Bostr.10273s0323,
Bostr.10273s0371, Bostr.10273s0462, Bostr.10689s0028, Bostr.11793s0050, Bostr.12302s0020, Bostr.12645s0020, Bostr.12659s0010, Bostr.12659s0118, Bostr.12659s0125, Bostr.12659s0284, Bostr.12659s0287, Bostr.12659s0325, Bostr.12659s0348, Bostr.13129s0049, Bostr.13129s0050, Bostr.13129s0109, Bostr.13129s0148, Bostr.13129s0161, Bostr.13129s0172, Bostr.13129s0173, Bostr.13129s0472, Bostr.13158s0140, Bostr.13158s0297, Bostr.13158s0300, Bostr.13158s0333,
Bostr.13158s0359, Bostr.13175s0021, Bostr.13175s0031, Bostr.13175s0051, Bostr.13208s0030, Bostr.13404s0049, Bostr.13671s0015, Bostr.13671s0050, Bostr.13671s0446, Bostr.13671s0465, Bostr.14419s0061, Bostr.14419s0062, Bostr.1460s0029, Bostr.1460s0031, Bostr.1460s0096, Bostr.14881s0003, Bostr.15697s0013, Bostr.15697s0057, Bostr.15697s0104, Bostr.15697s0174, Bostr.15697s0175, Bostr.15697s0176, Bostr.15697s0204, Bostr.15697s0254, Bostr.15697s0308,
Bostr.15697s0455, Bostr.15774s0044, Bostr.15774s0282, Bostr.15774s0291, Bostr.16335s0003, Bostr.16335s0049, Bostr.1774s0022, Bostr.17775s0006, Bostr.18351s0004, Bostr.18351s0136, Bostr.18351s0215, Bostr.18351s0255, Bostr.18351s0297, Bostr.18351s0333, Bostr.18473s0104, Bostr.18473s0114, Bostr.18473s0140, Bostr.18473s0348, Bostr.19424s0023, Bostr.19424s0360, Bostr.19424s0361, Bostr.19424s0403, Bostr.19424s0572, Bostr.19424s0677, Bostr.19424s0730,
Bostr.19424s0788, Bostr.19424s0789, Bostr.19424s0842, Bostr.19424s0848, Bostr.19424s0906, Bostr.19424s0907, Bostr.19424s0957, Bostr.19424s1012, Bostr.19424s1038, Bostr.19424s1057, Bostr.19424s1155, Bostr.19427s0009, Bostr.20055s0023, Bostr.20055s0036, Bostr.20055s0043, Bostr.20129s0039, Bostr.20129s0044, Bostr.20129s0046, Bostr.20129s0208, Bostr.20129s0325, Bostr.20129s0342, Bostr.20129s0345, Bostr.20129s0541, Bostr.20332s0004, Bostr.20505s0041,
Bostr.20505s0107, Bostr.20505s0175, Bostr.20903s0135, Bostr.20903s0168, Bostr.20903s0185, Bostr.20903s0205, Bostr.2128s0026, Bostr.2128s0127, Bostr.2199s0014, Bostr.22252s0036, Bostr.22252s0040, Bostr.22252s0041, Bostr.22252s0065, Bostr.22252s0127, Bostr.22252s0182, Bostr.22252s0212, Bostr.22252s0348, Bostr.22252s0357, Bostr.23794s0011, Bostr.23794s0075, Bostr.23794s0157, Bostr.23794s0252, Bostr.23794s0365, Bostr.23794s0366, Bostr.23794s0405,
Bostr.23794s0406, Bostr.23794s0474, Bostr.23794s0498, Bostr.23794s0512, Bostr.23794s0513, Bostr.23794s0531, Bostr.23794s0597, Bostr.23794s0598, Bostr.23794s0620, Bostr.23794s0621, Bostr.23794s0633, Bostr.23794s0648, Bostr.23794s0814, Bostr.23794s0818, Bostr.23794s0868, Bostr.2392s0002, Bostr.24399s0036, Bostr.24513s0078, Bostr.24513s0190, Bostr.25219s0003, Bostr.25219s0026, Bostr.25219s0117, Bostr.25219s0168, Bostr.25219s0223, Bostr.25219s0262,
Bostr.25219s0265, Bostr.25219s0269, Bostr.25219s0293, Bostr.25219s0388, Bostr.25219s0393, Bostr.25219s0544, Bostr.25219s0545, Bostr.25219s0555, Bostr.25463s0081, Bostr.25463s0102, Bostr.25463s0156, Bostr.25463s0239, Bostr.25463s0283, Bostr.25463s0322, Bostr.25463s0350, Bostr.25463s0354, Bostr.25463s0417, Bostr.25463s0418, Bostr.25542s0018, Bostr.25542s0149, Bostr.25542s0160, Bostr.2570s0036, Bostr.2570s0069, Bostr.2570s0095, Bostr.2570s0119,
Bostr.2570s0144, Bostr.2570s0206, Bostr.2570s0217, Bostr.2570s0258, Bostr.2570s0268, Bostr.2570s0287, Bostr.25849s0005, Bostr.25993s0105, Bostr.25993s0106, Bostr.25993s0170, Bostr.25993s0171, Bostr.25993s0207, Bostr.25993s0233, Bostr.25993s0243, Bostr.25993s0275, Bostr.25993s0312, Bostr.25993s0437, Bostr.25993s0597, Bostr.26092s0002, Bostr.2618s0006, Bostr.26326s0156, Bostr.26527s0045, Bostr.26527s0064, Bostr.26527s0072, Bostr.26527s0110,
Bostr.26527s0261, Bostr.26527s0273, Bostr.26527s0274, Bostr.26527s0288, Bostr.26527s0354, Bostr.26527s0379, Bostr.26527s0473, Bostr.26527s0474, Bostr.26675s0035, Bostr.26675s0171, Bostr.26675s0202, Bostr.26675s0209, Bostr.26675s0233, Bostr.26675s0346, Bostr.26675s0347, Bostr.26675s0370, Bostr.26675s0391, Bostr.26675s0402, Bostr.26675s0425, Bostr.26833s0046, Bostr.26833s0124, Bostr.26833s0153, Bostr.26833s0154, Bostr.26833s0156, Bostr.26833s0162,
Bostr.26833s0262, Bostr.26833s0282, Bostr.26833s0338, Bostr.26833s0427, Bostr.26833s0428, Bostr.26833s0438, Bostr.26833s0446, Bostr.26833s0697, Bostr.26833s0699, Bostr.26833s0736, Bostr.26833s0737, Bostr.26833s0833, Bostr.26959s0006, Bostr.26959s0069, Bostr.26959s0173, Bostr.27895s0032, Bostr.27991s0019, Bostr.27991s0020, Bostr.27991s0028, Bostr.27991s0029, Bostr.27991s0213, Bostr.28243s0011, Bostr.28243s0040, Bostr.28243s0063, Bostr.28625s0022,
Bostr.28625s0063, Bostr.28625s0100, Bostr.28625s0108, Bostr.28625s0253, Bostr.28625s0293, Bostr.2902s0028, Bostr.2902s0057, Bostr.2902s0137, Bostr.2902s0220, Bostr.2902s0278, Bostr.2902s0372, Bostr.2902s0394, Bostr.29044s0040, Bostr.29044s0111, Bostr.29223s0017, Bostr.29223s0047, Bostr.29223s0123, Bostr.29827s0055, Bostr.29827s0058, Bostr.29827s0088, Bostr.29827s0110, Bostr.29827s0122, Bostr.29827s0251, Bostr.29827s0281, Bostr.2983s0112,
Bostr.2983s0169, Bostr.2983s0181, Bostr.2983s0224, Bostr.30057s0039, Bostr.30275s0061, Bostr.30275s0090, Bostr.30275s0147, Bostr.30275s0155, Bostr.30275s0162, Bostr.30275s0165, Bostr.30275s0195, Bostr.30275s0243, Bostr.30275s0248, Bostr.30275s0262, Bostr.30275s0327, Bostr.30275s0328, Bostr.30275s0347, Bostr.30275s0369, Bostr.30275s0377, Bostr.30275s0467, Bostr.30275s0470, Bostr.30275s0471, Bostr.3148s0035, Bostr.3148s0125, Bostr.3148s0166,
Bostr.3148s0280, Bostr.3288s0118, Bostr.3288s0146, Bostr.3288s0183, Bostr.3288s0184, Bostr.3288s0185, Bostr.3359s0038, Bostr.3359s0042, Bostr.3359s0121, Bostr.3359s0133, Bostr.3359s0134, Bostr.3359s0147, Bostr.3359s0155, Bostr.3640s0100, Bostr.3640s0102, Bostr.3751s0003, Bostr.4824s0034, Bostr.4824s0062, Bostr.4824s0069, Bostr.4824s0071, Bostr.4825s0013, Bostr.5022s0105, Bostr.5325s0087, Bostr.5325s0100, Bostr.5763s0019,
Bostr.5763s0034, Bostr.6251s0013, Bostr.6251s0020, Bostr.6251s0057, Bostr.6251s0062, Bostr.6251s0111, Bostr.6864s0031, Bostr.7128s0021, Bostr.7128s0024, Bostr.7128s0025, Bostr.7128s0067, Bostr.7128s0240, Bostr.7128s0258, Bostr.7128s0346, Bostr.7128s0362, Bostr.7128s0413, Bostr.7128s0446, Bostr.7128s0463, Bostr.7128s0472, Bostr.7128s0477, Bostr.7128s0478, Bostr.7128s0552, Bostr.7128s0663, Bostr.7200s0059, Bostr.7200s0093,
Bostr.7200s0095, Bostr.7305s0070, Bostr.7365s0030, Bostr.7867s0009, Bostr.7867s0037, Bostr.7867s0091, Bostr.7867s0137, Bostr.7867s0219, Bostr.7867s0232, Bostr.7867s0290, Bostr.7867s0346, Bostr.7867s0457, Bostr.7867s0458, Bostr.7867s0478, Bostr.7867s0513, Bostr.7867s0536, Bostr.7867s0573, Bostr.7867s0790, Bostr.7867s0895, Bostr.7867s1067, Bostr.7867s1135, Bostr.7867s1202, Bostr.7867s1225, Bostr.7867s1283, Bostr.7867s1294,
Bostr.7867s1351, Bostr.7867s1385, Bostr.7867s1398, Bostr.7867s1427, Bostr.7867s1468, Bostr.7867s1469, Bostr.7903s0035, Bostr.7903s0062, Bostr.7903s0063, Bostr.7903s0136, Bostr.7903s0165, Bostr.8819s0069, Bostr.8819s0098, Bostr.8819s0099, Bostr.8819s0133, Bostr.9017s0024, Bostr.9345s0008, Bostr.9345s0065, Bostr.9638s0012, Bostr.9741s0011, Bostr.9741s0013

Regulon: Bostr.25219s0329 targets
